Tetrahydrofolate biosynthesis in Pseudoteredinibacter isoporae

Class: Cofactor biosynthesis. Proteins placed by automatic annotation (unreviewed entries).

Sub-pathway: 2-amino-4-hydroxy-6-hydroxymethyl-7,8-dihydropteridine diphosphate from 7,8-dihydroneopterin triphosphate
Step 3 of 4: dihydroneopterin aldolase (EC 4.1.2.25); 7,8-dihydroneopterin epimerase (EC 5.1.99.8). Genes: HNR48_001433 (A0A7X0JTH7)
  7,8-dihydroneopterin = 6-hydroxymethyl-7,8-dihydropterin + glycolaldehyde [RHEA:10540]
  7,8-dihydroneopterin = 7,8-dihydromonapterin [RHEA:45328]

Sub-pathway: 7,8-dihydrofolate from 2-amino-4-hydroxy-6-hydroxymethyl-7,8-dihydropteridine diphosphate and 4-aminobenzoate
Step 1 of 2: dihydropteroate synthase (EC 2.5.1.15). Genes: HNR48_001488 (A0A7X0JS12)
  (7,8-dihydropterin-6-yl)methyl diphosphate + 4-aminobenzoate = 7,8-dihydropteroate + diphosphate [RHEA:19949]
Step 2 of 2: tetrahydrofolate synthase (EC 6.3.2.17); dihydrofolate synthase (EC 6.3.2.12). Genes: HNR48_003659 (A0A7X0JW90)
  (6S)-5,6,7,8-tetrahydrofolyl-(gamma-L-Glu)(n) + L-glutamate + ATP = (6S)-5,6,7,8-tetrahydrofolyl-(gamma-L-Glu)(n+1) + ADP + phosphate + H(+) [RHEA:10580]
  7,8-dihydropteroate + L-glutamate + ATP = 7,8-dihydrofolate + ADP + phosphate + H(+) [RHEA:23584]
  10-formyltetrahydrofolyl-(gamma-L-Glu)(n) + L-glutamate + ATP = 10-formyltetrahydrofolyl-(gamma-L-Glu)(n+1) + ADP + phosphate + H(+) [RHEA:51904]
  (6R)-5,10-methylenetetrahydrofolyl-(gamma-L-Glu)(n) + L-glutamate + ATP = (6R)-5,10-methylenetetrahydrofolyl-(gamma-L-Glu)(n+1) + ADP + phosphate + H(+) [RHEA:51912]

Sub-pathway: 5,6,7,8-tetrahydrofolate from 7,8-dihydrofolate
Step 1 of 1: dihydrofolate reductase (EC 1.5.1.3). Genes: HNR48_000729 (A0A7X0JSB5)
  (6S)-5,6,7,8-tetrahydrofolate + NADP(+) = 7,8-dihydrofolate + NADPH + H(+) [RHEA:15009]

Not placed at a step:
Other members. Genes: HNR48_001434 (A0A7X0JTK4), HNR48_003268 (A0A7X0JWF7)
